LPS core biosynthesis in Acinetobacter lanii

Class: Bacterial outer membrane biogenesis. Proteins placed by automatic annotation (unreviewed entries).

Member: lipid IVA 3-deoxy-D-manno-octulosonic acid transferase (EC 2.4.99.12). Genes: G8D99_00875 (A0A6G8S0T7)
  lipid IVA (E. coli) + CMP-3-deoxy-beta-D-manno-octulosonate = alpha-Kdo-(2->6)-lipid IVA (E. coli) + CMP + H(+) [RHEA:28066]
